RNA biosynthesis > RNA polymerase II-dependent transcription > transcription elongation > PAF1C transcription initiation and elongation complex > component VIP6/CTR9
Magnolia biondii, MapMan bin assignment (PLAZA 5.0)

Identifier: 15.3.5.1.4
Parent bin: RNA biosynthesis > RNA polymerase II-dependent transcription > transcription elongation > PAF1C transcription initiation and elongation complex

Genes assigned to this bin (1):
- MBI19_g11836_MAGBIO
